Chorismate biosynthesis in Lachnellula cervina

Class: Metabolic intermediate biosynthesis. Proteins placed by automatic annotation (unreviewed entries).

Sub-pathway: chorismate from D-erythrose 4-phosphate and phosphoenolpyruvate
Step 1 of 7: 3-deoxy-7-phosphoheptulonate synthase (EC 2.5.1.54). Genes: aro-8 (LCER1_G004868, A0A7D8UV01)
  D-erythrose 4-phosphate + phosphoenolpyruvate + H2O = 7-phospho-2-dehydro-3-deoxy-D-arabino-heptonate + phosphate [RHEA:14717]
Step 6 of 7: 3-phosphoshikimate 1-carboxyvinyltransferase (EC 2.5.1.19); 3-dehydroquinate synthase (EC 4.2.3.4); 3-dehydroquinate dehydratase (EC 4.2.1.10); shikimate dehydrogenase (NADP(+)) (EC 1.1.1.25); shikimate kinase (EC 2.7.1.71). Genes: LCER1_G007452 (A0A7D8YT53)
  3-phosphoshikimate + phosphoenolpyruvate = 5-O-(1-carboxyvinyl)-3-phosphoshikimate + phosphate [RHEA:21256]
  7-phospho-2-dehydro-3-deoxy-D-arabino-heptonate = 3-dehydroquinate + phosphate [RHEA:21968]
  3-dehydroquinate = 3-dehydroshikimate + H2O [RHEA:21096]
  shikimate + NADP(+) = 3-dehydroshikimate + NADPH + H(+) [RHEA:17737]
  shikimate + ATP = 3-phosphoshikimate + ADP + H(+) [RHEA:13121]
Step 7 of 7: chorismate synthase (EC 4.2.3.5). Genes: aro-2 (LCER1_G003499, A0A7D8YSX6)
  5-O-(1-carboxyvinyl)-3-phosphoshikimate = chorismate + phosphate [RHEA:21020]
